# RNA processing > RNA modification > tRNA methylation > TRM7-TRM732/TRM734 tRNA cytidine/guanosine-methyltransferase complex > component TRM734

Organism: Calamus simplicifolius
Source: MapMan bin assignment (PLAZA 5.0)

Genes assigned to this bin (1):
- CALSI_Maker00020898

Identifier: 16.5.7.2.3
Parent bin: RNA processing > RNA modification > tRNA methylation > TRM7-TRM732/TRM734 tRNA cytidine/guanosine-methyltransferase complex
